MapMan bin: DNA damage response > base excision repair (BER) > apurinic/apyrimidinic (AP) endonuclease activities > AP-endonuclease (APE2)
Species: Solanum lycopersicum
Database: MapMan bin assignment (PLAZA 5.0)
Identifier: 14.5.10.2
Parent bin: DNA damage response > base excision repair (BER) > apurinic/apyrimidinic (AP) endonuclease activities

Genes assigned to this bin (1):
- LOC101246406 (DNA-(apurinic or apyrimidinic site) endonuclease 2)
